# Redox homeostasis > ascorbate-based redox regulation > cyt-b561 electron shuttle hemoprotein (CYBASC)

Organism: Triticum turgidum
Source: MapMan bin assignment (PLAZA 5.0)

Genes assigned to this bin (12):
TRITD6Bv1G138880, TRITD7Av1G174700, TRITD3Bv1G272840, TRITD4Av1G191470, TRITD7Av1G139210, TRITD7Bv1G102480, TRITD1Bv1G112030, TRITD3Av1G276930, TRITD2Av1G220670, TRITD7Bv1G131580, TRITD1Av1G112840, TRITD6Av1G152670

Identifier: 10.5.5
Parent bin: Redox homeostasis > ascorbate-based redox regulation
